Amino acids and related molecules in Amphibacillus marinus CGMCC 1 10434
Subsystem of EMBL GEMs Amphibacillus marinus CGMCC 1 10434, a genome-scale metabolic model of Amphibacillus marinus CGMCC 1 10434. It holds 18 reactions and 17 genes.
The model file names no subsystems; reactions are grouped by the subsystem or pathway that their identifiers have in BiGG, VMH, KEGG or MetaCyc, so a group may be only a fragment of its pathway.

reaction | equation | compartment | EC | gene rule | PMID
ACODA_1: Acetylornithine deacetylase | N2-Acetyl-L-ornithine + H2O → Acetate + L Ornithine | cytosol | 3.5.1.14, 3.5.1.16 | WP_091499673.1 | -
ADPDA: N6 acetyl LL 2 6 diaminoheptanedioate amidohydrolase | H2O + N6 Acetyl LL 2 6 diaminopimelate ⇌ LL-2,6-Diaminoheptanedioate + Acetate | cytosol | - | WP_091494583.1 | -
OCBT_1: Ornithine carbamoyltransferase | Carbamoyl phosphate + L Ornithine ⇌ L-Citrulline + H+ + Phosphate | cytosol | 2.1.3.3 | WP_091495197.1 | -
ORNTAC_1: Ornithine transacetylase | N2-Acetyl-L-ornithine + L-Glutamate ⇌ N-Acetyl-L-glutamate + L Ornithine | cytosol | 2.3.1.35 | WP_091496625.1 | -
APATi: Tetrahydrodipicolinate acetyltransferase | Acetyl-CoA + H2O + 2,3,4,5-Tetrahydrodipicolinate → CoA + N Acetyl L 2 amino 6 oxopimelate | cytosol | 2.3.1.-, 2.3.1.89 | WP_091494585.1 | -
APTA1i: Acetyl L L diaminopimelate aminotransferase | L-Glutamate + N Acetyl L 2 amino 6 oxopimelate → 2-Oxoglutarate + N6 Acetyl LL 2 6 diaminopimelate | cytosol | - | WP_091494593.1 | -
DHAD3: Dihydroxy acid dehydratase  2 3 dihydroxy 3 methylpentanoate | (R)-2,3-Dihydroxy-3-methylpentanoate → H2O + R 2 Oxo 3 methylpentanoate | cytosol | - | WP_091494617.1 | -
ILEDHr: Isoleucine dehydrogenase | H2O + L-Isoleucine + NAD+ ⇌ H+ + NADH + Ammonium + R 2 Oxo 3 methylpentanoate | cytosol | 1.4.1.20, 1.4.1.9 | - | -
IG3PS_1: Imidazole glycerol 3 phosphate synthase | L-Glutamine + 5-[(5-phospho-1-deoxyribulos-1-ylamino)methylideneamino]-1-(5-phosphoribosyl)imidazole-4-carboxamide → 5-Amino-1-(5-Phospho-D-ribosyl)imidazole-4-carboxamide + D-erythro-1-(Imidazol-4-yl)glycerol 3-phosphate + L-Glutamate + 2 H+ | cytosol | 2.4.2.-, 4.1.3.-, 4.3.2. | WP_091493702.1 | -
IGPDH_1: Imidazoleglycerol phosphate dehydratase | D-erythro-1-(Imidazol-4-yl)glycerol 3-phosphate + H+ → H2O + 3-(Imidazol-4-yl)-2-oxopropyl phosphate | cytosol | 4.2.1.19 | WP_091494993.1 | -
HSTPTr: Histidinol phosphate transaminase | L-Glutamate + 3-(Imidazol-4-yl)-2-oxopropyl phosphate → 2-Oxoglutarate + H+ + L-Histidinol phosphate | cytosol | 2.6.1.9 | WP_091493424.1 or WP_091493707.1 | -
PRAMPC_1: Phosphoribosyl AMP cyclohydrolase | H+ + H2O + 1-(5-Phosphoribosyl)-AMP → 1-(5-Phosphoribosyl)-5-[(5-phosphoribosylamino)methylideneamino]imidazole-4-carboxamide | cytosol | 3.5.4.19 | WP_091493699.1 | -
PSP_D: PSP D | H2O + D-O-Phosphoserine → Phosphate + D-Serine | cytosol | 3.1.3.3 | WP_091495072.1 | -
SHSL3: O succinylhomoserine lyase  methanethiol | O-Succinyl-L-homoserine + Methanethiol → H+ + L-Methionine + Succinate | cytosol | 4.2.99.9 | WP_091498754.1 | -
METSR_S2: L methionine S oxide reductase  H2O2 | Hydrogen peroxide + L-Methionine → H2O + L Methionine S oxide | cytosol | - | WP_091493541.1 | -
METSR_S1: L methionine S oxide reductase  trdrd | Reduced thioredoxin + L Methionine S oxide → H2O + L-Methionine + Oxidized thioredoxin | cytosol | 1.8.4.13, 1.8.4.14 | WP_091493541.1 | -
TRPAS1: Tryptophanase  L cysteine | L-Cysteine + H2O → H+ + Hydrogen sulfide + Ammonium + Pyruvate | cytosol | 4.4.1.1, 4.4.1.28, 4.4.1.8 | WP_091496597.1 | -
UNK5: 2 keto 4 methylthiobutyrate transamination | L-Aspartate + 2-keto-4-methylthiobutyrate → L-Methionine + Oxaloacetate | cytosol | - | WP_091496457.1 | -

Genes: WP_091499673.1, WP_091494583.1, WP_091494585.1, WP_091494593.1, WP_091494617.1, WP_091493424.1, WP_091493707.1, WP_091493702.1, WP_091494993.1, WP_091493541.1, WP_091495197.1, WP_091496625.1, WP_091493699.1, WP_091495072.1, WP_091498754.1, WP_091496597.1, WP_091496457.1